Purine nucleoside salvage in Flexibacter flexilis DSM 6793

Class: Purine metabolism. Proteins placed by automatic annotation (unreviewed entries).

Other members. Genes: SAMN05421780_10472 (A0A1I1HXR4)
